One subsystem of AGORA2 Coprococcus comes ERR1022476, a genome-scale metabolic model of Coprococcus comes ERR1022476, version 2.01: 29 reactions and 20 genes.

1. CDP-glycerol polyglycerophosphate glycerophosphotransferase
   N-Acetyl-beta-D-mannosaminyl-1,4-N-acetyl-D- glucosaminyldiphosphoundecaprenol + 45 CDPglycerol ⇌ 45 CMP + 45 H+ + Prenol-45n teichoic acid  (cytosol)

2. D-alanine-polyphosphoribitol ligase
   45 D-alanine + 45 ATP + Prenol-45n teichoic acid → 45 AMP + 45 H2O + 45 Diphosphate + Prenol-45n teichoic acid-alanine substituted  (cytosol)

3. Teichoic acid D-alanine substituted export
   Peptidoglycan polymer (n-1 subunits) + Prenol-45n teichoic acid-alanine substituted ⇌ glycerol teichoic acid (n=45), linked, D-ala substituted + Undecaprenyl phosphate  (cytosol)
   Genes: (ERR1022476.contigs.RAST.CDS.2546 or ERR1022476.contigs.RAST.CDS.366) and unknown gene

4. UDP-N-acetylglucosamine:undecaprenylphosphate N-acetylglucosamine -1-phosphate transferase, EC 2.7.8.33
   UDP-N-acetyl-alpha-D-glucosamine(2-) + Undecaprenyl phosphate → UMP + Undecaprenyl diphospho N-acetyl-glucosamine  (cytosol)

5. Minor teichoic acid synthesis (n=30)
   H2O + 30 UDP-N-acetyl-D-galactosamine(2-) + 30 UDPglucose ⇌ minor teichoic acid (acetylgalactosamine glucose phosphate, n=30) + 30 UDP + 30 UMP  (cytosol)

6. phospho-N-acetylmuramoyl-pentapeptide-transferase (gamma-glutamate), EC 2.7.8.13
   UDP-N-acetylmuramoyl-L-alanyl-gamma-D-glutamyl-L-lysyl-D-alanyl-D-alanine + Undecaprenyl phosphate → Undecaprenyl-diphospho-N-acetylmuramoyl-L-alanyl-gamma-D-glutamyl-L-lysyl-D-alanyl-D-alanine + UMP  (cytosol)
   Genes: ERR1022476.contigs.RAST.CDS.613

7. UDP-N-acetylglucosamine-N-acetylmuramyl-(pentapeptide)pyrophosphoryl-undecaprenol N-acetylglucosamine transferase, EC 2.4.1.227
   Undecaprenyl-diphospho-N-acetylmuramoyl-L-alanyl-gamma-D-glutamyl-L-lysyl-D-alanyl-D-alanine + UDP-N-acetyl-alpha-D-glucosamine(2-) → H+ + Undecaprenyl-diphospho-N-acetylmuramoyl-(N-acetylglucosamine)-L-alanyl-gamma-D-glutamyl-L-lysyl-D-alanyl-D-alanine + UDP  (cytosol)
   Genes: ERR1022476.contigs.RAST.CDS.2839

8. glutamine synthetase (uaaGgla), EC 6.3.1.2
   ATP + Ammonium + Undecaprenyl-diphospho-N-acetylmuramoyl-(N-acetylglucosamine)-L-alanyl-gamma-D-glutamyl-L-lysyl-D-alanyl-D-alanine → ADP + H+ + phosphate + Undecaprenyl-diphospho-N-acetylmuramoyl-(N-acetylglucosamine)-L-alanyl-D-isoglutaminyl-L-lysyl-D-alanyl-D-alanine  (cytosol)
   Genes: ERR1022476.contigs.RAST.CDS.507

9. phospho-N-acetylmuramoyl-pentapeptide-transferase (meso-2,6-diaminopimelate), EC 2.7.8.13
   Undecaprenyl phosphate + UDP-N-acetylmuramoyl-L-alanyl-D-glutamyl-meso-2,6-diaminopimeloyl-D-alanyl-D-alanine → Undecaprenyl-diphospho-N-acetylmuramoyl-L-alanyl-D-glutamyl-meso-2,6-diaminopimeloyl-D-alanyl-D-alanine + UMP  (cytosol)
   Genes: ERR1022476.contigs.RAST.CDS.613

10. UDP-N-acetylglucosamine-N-acetylmuramyl-(pentapeptide)pyrophosphoryl-undecaprenol N-acetylglucosamine transferase, EC 2.4.1.227
   UDP-N-acetyl-alpha-D-glucosamine(2-) + Undecaprenyl-diphospho-N-acetylmuramoyl-L-alanyl-D-glutamyl-meso-2,6-diaminopimeloyl-D-alanyl-D-alanine → H+ + Undecaprenyl-diphospho-N-acetylmuramoyl-(N-acetylglucosamine)-L-ala-D-glu-meso-2,6-diaminopimeloyl-D-ala-D-ala + UDP  (cytosol)
   Genes: ERR1022476.contigs.RAST.CDS.2839

11. glutamine synthetase (uaagmda), EC 6.3.1.2
   ATP + Ammonium + Undecaprenyl-diphospho-N-acetylmuramoyl-(N-acetylglucosamine)-L-ala-D-glu-meso-2,6-diaminopimeloyl-D-ala-D-ala → ADP + H+ + phosphate + Undecaprenyl-diphospho-N-acetylmuramoyl-(N-acetylglucosamine)-L-alanyl-D-glutaminyl-meso-2,6-diaminopimeloyl-D-alanyl-D-alanine  (cytosol)
   Genes: ERR1022476.contigs.RAST.CDS.507

12. Peptidoglycan subunit synthesis
   Peptidoglycan polymer (n-1 subunits) + H+ + Undecaprenyl-diphospho-N-acetylmuramoyl-(N-acetylglucosamine)-L-ala-D-glu-meso-2,6-diaminopimeloyl-D-ala-D-ala → Peptidoglycan polymer (n subunits) + CO2 + Undecaprenyl diphosphate  (cytosol)
   Genes: ERR1022476.contigs.RAST.CDS.686 or ERR1022476.contigs.RAST.CDS.2438

13. undecaprenyl-diphosphatase, EC 3.6.1.27
   H2O + Undecaprenyl diphosphate → H+ + phosphate + Undecaprenyl phosphate  (cytosol)
   Genes: ERR1022476.contigs.RAST.CDS.2153

14. Teichoic acid glucose substituted export
   Peptidoglycan polymer (n-1 subunits) + Prenol-45n teichoic acid-glucose substituted ⇌ glycerol teichoic acid (n=45), linked, glucose substituted + Undecaprenyl phosphate  (cytosol)
   Genes: unknown gene and (ERR1022476.contigs.RAST.CDS.366 or ERR1022476.contigs.RAST.CDS.2546)

15. Teichoic acid unsubstituted export
   Peptidoglycan polymer (n-1 subunits) + Prenol-45n teichoic acid ⇌ glycerol teichoic acid (n=45), linked, unsubstituted + Undecaprenyl phosphate  (cytosol)
   Genes: (ERR1022476.contigs.RAST.CDS.366 or ERR1022476.contigs.RAST.CDS.2546) and unknown gene

16. Polyglycerol-phosphate alpha-glucosyltransferase
   Prenol-45n teichoic acid + 45 UDPglucose ⇌ 45 H+ + Prenol-45n teichoic acid-glucose substituted + 45 UDP  (cytosol)

17. glucosamine-1-phosphate N-acetyltransferase, EC 2.3.1.157
   Acetyl-CoA + D-Glucosamine 1-phosphate → N-Acetyl-D-glucosamine 1-phosphate + CoA + H+  (cytosol)
   Genes: unknown gene and ERR1022476.contigs.RAST.CDS.2675

18. glutamine synthetase (uaaAgld), EC 6.3.1.2
   ATP + Ammonium + Undecaprenyl-diphospho-N-acetylmuramoyl-(N-acetylglucosamine)-L-alanyl-D-glutamyl-L-lysyl-D-alanyl-D-alanine → ADP + H+ + phosphate + Undecaprenyl-diphospho-N-acetylmuramoyl-(N-acetylglucosamine)-L-alanyl-D-glutaminyl-L-lysyl-D-alanyl-D-alanine  (cytosol)
   Genes: ERR1022476.contigs.RAST.CDS.507

19. Hexadecanoyl(palmitoyl)-glycerol-3-phosphate O-acyltransferase
   Glycerol 3-phosphate + fa6coa,Iso-C16:0 CoA Isohexadecanoyl-CoA ⇌ 1-hexadecanoyl-sn-glycerol 3-phosphate + CoA  (cytosol)
   Genes: ERR1022476.contigs.RAST.CDS.2266 and ERR1022476.contigs.RAST.CDS.2750

20. phosphoglucosamine mutase, EC 5.4.2.10
   D-Glucosamine 1-phosphate ⇌ D-Glucosamine 6-phosphate  (cytosol)
   Genes: ERR1022476.contigs.RAST.CDS.1951

21. Stearoyl-glycerol-3-phosphate O-acyltransferase
   Glycerol 3-phosphate + Stearoyl-CoA (n-C18:0CoA) → 1-octadecanoyl-sn-glycerol 3-phosphate + CoA  (cytosol)
   Genes: ERR1022476.contigs.RAST.CDS.2266 and ERR1022476.contigs.RAST.CDS.2750

22. Tetradecanoyl-CoA(myristoyl)-glycerol-3-phosphate O-acyltransferase
   Glycerol 3-phosphate + Tetradecanoyl-CoA (n-C14:0CoA) ⇌ 1-tetradecanoyl-sn-glycerol 3-phosphate + CoA  (cytosol)
   Genes: ERR1022476.contigs.RAST.CDS.2266 and ERR1022476.contigs.RAST.CDS.2750

23. DTDP-4-Dehydrorhamnose 3, 5-Epimerase, EC 5.1.3.13
   dTDP-4-dehydro-6-deoxy-alpha-D-glucose(2-) → dTDP-4-dehydro-6-deoxy-L-mannose(2-)  (cytosol)
   Genes: ERR1022476.contigs.RAST.CDS.2560 or ERR1022476.contigs.RAST.CDS.377

24. UDP-N-acetylenolpyruvoylglucosamine reductase, EC 1.1.1.158
   H+ + NADPH + UDP-N-acetyl-3-O-(1-carboxyvinyl)-D-glucosamine → NADP+ + UDP-N-acetylmuramate  (cytosol)
   Genes: ERR1022476.contigs.RAST.CDS.1189

25. UDP-N-acetylmuramoyl-L-alanine synthetase, EC 6.3.2.8
   L-alanine + ATP + UDP-N-acetylmuramate → ADP + H+ + phosphate + UDP-N-acetylmuramoyl-L-alanine  (cytosol)
   Genes: ERR1022476.contigs.RAST.CDS.773

26. UDP-N-acetylmuramoyl-L-alanyl-D-glutamate synthetase, EC 6.3.2.9
   ATP + D-Glutamate + UDP-N-acetylmuramoyl-L-alanine → ADP + H+ + phosphate + UDP-N-acetylmuramoyl-L-alanyl-D-glutamate  (cytosol)
   Genes: ERR1022476.contigs.RAST.CDS.612

27. UDP-N-acetylmuramoyl-L-alanyl-D-glutamyl-meso-2,6-diaminopimelate synthetase, EC 6.3.2.13
   meso-2,6-Diaminoheptanedioate + ATP + UDP-N-acetylmuramoyl-L-alanyl-D-glutamate → ADP + H+ + phosphate + UDP-N-acetylmuramoyl-L-alanyl-D-gamma-glutamyl-meso-2,6-diaminopimelate  (cytosol)
   Genes: ERR1022476.contigs.RAST.CDS.227 or ERR1022476.contigs.RAST.CDS.229

28. UDP-N-acetylmuramoyl-L-alanyl-D-glutamyl-meso-2,6-diaminopimeloyl-D-alanyl-D-alanine synthetase, EC 6.3.2.15
   D-Alanyl-D-alanine + ATP + UDP-N-acetylmuramoyl-L-alanyl-D-gamma-glutamyl-meso-2,6-diaminopimelate → ADP + H+ + phosphate + UDP-N-acetylmuramoyl-L-alanyl-D-glutamyl-meso-2,6-diaminopimeloyl-D-alanyl-D-alanine  (cytosol)

29. Undecaprenyl diphosphate synthase, EC 2.5.1.31
   Farnesyl diphosphate + 8 Isopentenyl diphosphate → 8 Diphosphate + Undecaprenyl diphosphate  (cytosol)
   Genes: ERR1022476.contigs.RAST.CDS.62

Genes: ERR1022476.contigs.RAST.CDS.2675, ERR1022476.contigs.RAST.CDS.507, ERR1022476.contigs.RAST.CDS.2266, ERR1022476.contigs.RAST.CDS.2750, ERR1022476.contigs.RAST.CDS.613, ERR1022476.contigs.RAST.CDS.686, ERR1022476.contigs.RAST.CDS.2438, ERR1022476.contigs.RAST.CDS.1951, ERR1022476.contigs.RAST.CDS.2560, ERR1022476.contigs.RAST.CDS.377, ERR1022476.contigs.RAST.CDS.2546, ERR1022476.contigs.RAST.CDS.366, ERR1022476.contigs.RAST.CDS.227, ERR1022476.contigs.RAST.CDS.229, ERR1022476.contigs.RAST.CDS.2839, ERR1022476.contigs.RAST.CDS.612, ERR1022476.contigs.RAST.CDS.773, ERR1022476.contigs.RAST.CDS.1189, ERR1022476.contigs.RAST.CDS.2153, ERR1022476.contigs.RAST.CDS.62

Subsystem: Cell wall biosynthesis